Organism: Solanum tuberosum
Source: MapMan bin assignment (Mercator4 v7, UniTato)

Genes assigned to this bin (2):
- Soltu.DM.02G014060
- Soltu.DM.02G020170

MapMan bin: Carbohydrate metabolism > starch metabolism > biosynthesis > starch synthase activities > starch synthase *(SS3)
Identifier: 3.2.2.5.3
Parent bin: Carbohydrate metabolism > starch metabolism > biosynthesis > starch synthase activities
